Streptomycin biosynthesis in Aspergillus clavatus (strain ATCC 1007 / CBS 513.65 / DSM 816 / NCTC 3887 / NRRL 1)
Subsystem of Path2Models BMID000000141456, a genome-scale metabolic model of Aspergillus clavatus (strain ATCC 1007 / CBS 513.65 / DSM 816 / NCTC 3887 / NRRL 1). It holds 5 reactions and 10 genes.
The model assigns no subsystems; reactions are grouped by the KEGG pathway of their KEGG reaction, so a group may be only a fragment of its pathway. Arrows are two-way because the pipeline did not curate directions.

reaction | equation | compartment | EC | gene rule | PMID
1D-myo-inositol-3-phosphate lyase (isomerizing) | beta-D-glucose 6-phosphate(2-) ⇌ 1D-myo-inositol 3-phosphate(2-) | intracellular | 5.5.1.4 | ACLA_094340 | -
1D-myo-Inositol 3-phosphate phosphohydrolase | H2O + 1D-myo-inositol 3-phosphate(2-) ⇌ myo-inositol + phosphate | intracellular | 3.1.3.25 | ACLA_024040 or ACLA_060550 | -
myo-Inositol:NAD+ 2-oxidoreductase | H(+) + NADH(2-) + 2,4,6/3,5-pentahydroxycyclohexanone ⇌ myo-inositol + NAD(+) | intracellular | 1.1.1.18 | ACLA_069260 | -
ATP:D-glucose 6-phosphotransferase | H(+) + beta-D-glucose 6-phosphate(2-) + ADP ⇌ ATP + D-glucopyranose | intracellular | 2.7.1.1, 2.7.1.2 | ACLA_005730 or ACLA_068420 or hxkB [ACLA_096650] or glkA [ACLA_098220] | -
alpha-D-Glucose 1-phosphate 1,6-phosphomutase | beta-D-glucose 6-phosphate(2-) ⇌ alpha-D-glucose 1-phosphate(2-) | intracellular | 5.4.2.2, 5.4.2.5 | pgmA [ACLA_039720] or ACLA_092700 | -